Histidine metabolism - Metallosphaera sedula DSM 5348
KEGG pathway mse00340
Organism: Metallosphaera sedula DSM 5348 (Prokaryotes > Archaea > Thermoproteota > Metallosphaera)
Derived from the reference map by orthology, which does not show that the pathway is active here.
Class: Metabolism > Amino acid metabolism

Histidine biosynthesis, PRPP => histidine (module M00026, partly present):
1. 5-Phospho-alpha-D-ribose 1-diphosphate <=> 1-(5-Phospho-D-ribosyl)-ATP. 1-(5-Phospho-D-ribosyl)-ATP + Diphosphate <=> ATP + 5-Phospho-alpha-D-ribose 1-diphosphate (R01071, EC 2.4.2.17). Catalysed by ATP phosphoribosyltransferase: Msed_1943.
2. 1-(5-Phospho-D-ribosyl)-ATP => Phosphoribosyl-AMP. 1-(5-Phospho-D-ribosyl)-ATP + H2O <=> Phosphoribosyl-AMP + Diphosphate (R04035, EC 3.6.1.31). Catalysed by phosphoribosyl-ATP pyrophosphohydrolase: Msed_1948.
3. Phosphoribosyl-AMP => 5-(5-Phospho-D-ribosylaminoformimino)-1-(5-phosphoribosyl)-imidazole-4-carboxamide. Phosphoribosyl-AMP + H2O <=> 5-(5-Phospho-D-ribosylaminoformimino)-1-(5-phosphoribosyl)-imidazole-4-carboxamide (R04037, EC 3.5.4.19). Catalysed by phosphoribosyl-AMP cyclohydrolase: Msed_1950.
4. 5-(5-Phospho-D-ribosylaminoformimino)-1-(5-phosphoribosyl)-imidazole-4-carboxamide <=> N-(5'-Phospho-D-1'-ribulosylformimino)-5-amino-1-(5''-phospho-D-ribosyl)-4-imidazolecarboxamide (R04640, EC 5.3.1.16). Catalysed by phosphoribosyl isomerase A: Msed_1944.
5. N-(5'-Phospho-D-1'-ribulosylformimino)-5-amino-1-(5''-phospho-D-ribosyl)-4-imidazolecarboxamide => D-erythro-1-(Imidazol-4-yl)glycerol 3-phosphate. N-(5'-Phospho-D-1'-ribulosylformimino)-5-amino-1-(5''-phospho-D-ribosyl)-4-imidazolecarboxamide + L-Glutamine <=> D-erythro-1-(Imidazol-4-yl)glycerol 3-phosphate + 1-(5'-Phosphoribosyl)-5-amino-4-imidazolecarboxamide + L-Glutamate (R04558, EC 4.3.2.10). Catalysed by imidazole glycerol-phosphate synthase subunit HisF: Msed_1946; imidazole glycerol-phosphate synthase subunit HisH: Msed_1949.
6. D-erythro-1-(Imidazol-4-yl)glycerol 3-phosphate => 3-(Imidazol-4-yl)-2-oxopropyl phosphate. D-erythro-1-(Imidazol-4-yl)glycerol 3-phosphate <=> 3-(Imidazol-4-yl)-2-oxopropyl phosphate + H2O (R03457, EC 4.2.1.19). Catalysed by imidazoleglycerol-phosphate dehydratase: Msed_1945.
7. 3-(Imidazol-4-yl)-2-oxopropyl phosphate <=> L-Histidinol phosphate. L-Histidinol phosphate + 2-Oxoglutarate <=> 3-(Imidazol-4-yl)-2-oxopropyl phosphate + L-Glutamate (R03243, EC 2.6.1.9). Catalysed by histidinol-phosphate aminotransferase: Msed_1942.
8. L-Histidinol phosphate => L-Histidinol. Reaction R03013. No gene is listed for this step.
9. L-Histidinol => L-Histidinal. L-Histidinol + NAD+ <=> L-Histidinal + NADH + H+ (R03012, EC 1.1.1.23). Catalysed by histidinol dehydrogenase: Msed_1947.
10. L-Histidinal => L-Histidine. L-Histidinal + H2O + NAD+ <=> L-Histidine + NADH + H+ (R01163, EC 1.1.1.23). Catalysed by histidinol dehydrogenase: Msed_1947.
